Organism: Pseudomonas fluorescens SBW25
Source: PFLU216595Cyc 22.5 (computationally predicted pathway/genome database)

Reaction steps:
1. pppGpp + H2O => H+ + GTP + diphosphate (EC 3.1.7.2)
   enzyme: bifunctional GTP diphosphokinase/guanosine-3',5'-bis(diphosphate) 3'-diphosphatase, encoded by PFLU_RS29510
   follows step 2
2. GTP + ATP => pppGpp + AMP (EC 2.7.6.5)
   enzyme: bifunctional GTP diphosphokinase/guanosine-3',5'-bis(diphosphate) 3'-diphosphatase, encoded by PFLU_RS29510
   enzyme: GTP diphosphokinase, encoded by PFLU_RS22095
   follows step 6
3. H2O + pppGpp => H+ + phosphate + ppGpp (EC 3.6.1.40)
   enzyme: guanosine-5'-triphosphate,3'-diphosphate phosphatase, encoded by ppx (PFLU_RS29090); evidence: computational, PMID 15189570
4. ATP + GDP => AMP + ppGpp (EC 2.7.6.5)
   enzyme: bifunctional GTP diphosphokinase/guanosine-3',5'-bis(diphosphate) 3'-diphosphatase, encoded by PFLU_RS29510
   enzyme: GTP diphosphokinase, encoded by PFLU_RS22095
   follows step 5
5. ppGpp + H2O => H+ + diphosphate + GDP (EC 3.1.7.2)
   enzyme: bifunctional GTP diphosphokinase/guanosine-3',5'-bis(diphosphate) 3'-diphosphatase, encoded by PFLU_RS29510
   follows step 3
6. GDP + ATP => GTP + ADP (EC 2.7.4.6)
   enzyme: nucleoside-diphosphate kinase, encoded by PFLU_RS24820

Genes (4): PFLU_RS29510, PFLU_RS22095, ppx, PFLU_RS24820

Pathway name: ppGpp biosynthesis

Identifier: PPGPPMET-PWY
Synonyms: guanosine 3'-diphosphate 5'-diphosphate biosynthesis
Pathway class: Metabolic Regulator Biosynthesis
Evidence: computational
